Protoheme biosynthesis in Corynebacterium doosanense CAU 212 = DSM 45436

Class: Porphyrin-containing compound metabolism. Proteins placed by automatic annotation (unreviewed entries).

Member: coproporphyrinogen III oxidase (coproporphyrin-forming) (EC 1.3.3.15). Genes: CDOO_02415 (A0A097IDL3)
  coproporphyrinogen III + 3 O2 = coproporphyrin III + 3 H2O2 [RHEA:43436]
Member: coproporphyrin ferrochelatase (EC 4.99.1.9). Genes: cpfC (CDOO_07455, A0A097IG40)
  Fe-coproporphyrin III + 2 H(+) = coproporphyrin III + Fe(2+) [RHEA:49572]
